Organism: Rothia amarae. Proteins placed by automatic annotation (unreviewed entries).

Sub-pathway: L-homoserine from L-aspartate
Step 1 of 3: aspartate kinase (EC 2.7.2.4). Genes: IDM48_09870 (A0A7H2BJ06)
  L-aspartate + ATP = 4-phospho-L-aspartate + ADP [RHEA:23776]
Step 2 of 3: aspartate-semialdehyde dehydrogenase (EC 1.2.1.11). Genes: asd (IDM48_02850, A0A7H2BL28)
  L-aspartate 4-semialdehyde + phosphate + NADP(+) = 4-phospho-L-aspartate + NADPH + H(+) [RHEA:24284]
Step 3 of 3: homoserine dehydrogenase (EC 1.1.1.3). Genes: IDM48_04715 (A0A7H2BM10)
  L-homoserine + NAD(+) = L-aspartate 4-semialdehyde + NADH + H(+) [RHEA:15757]
  L-homoserine + NADP(+) = L-aspartate 4-semialdehyde + NADPH + H(+) [RHEA:15761]

Sub-pathway: O-acetyl-L-homoserine from L-homoserine
Step 1 of 1: homoserine O-acetyltransferase (EC 2.3.1.31). Genes: metXA (IDM48_08270, A0A7H2BMZ6)
  L-homoserine + acetyl-CoA = O-acetyl-L-homoserine + CoA [RHEA:13701]

Not placed at a step:
Other members. Genes: metE (IDM48_00365, A0A7H2BJV6)

Pathway: L-methionine biosynthesis via de novo pathway (amino-acid biosynthesis) in Rothia amarae.
